Organism: Musa acuminata
Source: MapMan bin assignment (PLAZA 5.0)

O-galactosyltransferase (8):
Ma02_g03260, Ma04_g17960, Ma06_g31420, Ma06_g32940, Ma08_g20090, Ma09_g09910, Ma09_g25860, Ma11_g13350

Subgroup 2 (2):
Ma04_g00900, Ma08_g24960

MapMan bin: Cell wall organisation > cell wall proteins > hydroxyproline-rich glycoprotein activities > arabinogalactan-protein activities > arabinogalactan protein glycosylation
Identifier: 21.4.1.1.5
Parent bin: Cell wall organisation > cell wall proteins > hydroxyproline-rich glycoprotein activities > arabinogalactan-protein activities
Child terms with annotated genes: Cell wall organisation > cell wall proteins > hydroxyproline-rich glycoprotein activities > arabinogalactan-protein activities > arabinogalactan protein glycosylation > hydroxyproline O-galactosyltransferase (GALT) (8); Cell wall organisation > cell wall proteins > hydroxyproline-rich glycoprotein activities > arabinogalactan-protein activities > arabinogalactan protein glycosylation > hydroxyproline-O-galactosyltransferase (HPGT) (2)
